FMN biosynthesis in Naumovozyma dairenensis CBS 421

Class: Cofactor biosynthesis. Proteins placed by automatic annotation (unreviewed entries).

Other members. Genes: NDAI0C05050 (NDAI_0C05050, G0W8Q3)
